A KEGG organism pathway
Organism: Parabacteroides sp. CT06 (Prokaryotes > Bacteria > Bacteroidota > Parabacteroides)
Projected from a reference pathway through KEGG orthologs, so not all of it need apply to this organism.

[Interactions and regulation (reference wiring, genes placed by orthology)]
CI960_22635 [MMAB]/CI960_09910 [MMAB] activates Cob(II)alamin by binding.
Cobamide coenzyme activates mutA/CI960_17690 [MUT].
Cobamide coenzyme binds CI960_01860 [MMAA].
CI960_01860 [MMAA] binds mutA/CI960_17690 [MUT].

[Genes]
CI960_22635: ATP:cob(I)alamin adenosyltransferase [K00798; EC 2.5.1.17]
CI960_09910: ATP--cob(I)alamin adenosyltransferase [K00798; EC 2.5.1.17]
CI960_01860: methylmalonyl Co-A mutase-associated GTPase MeaB [K07588; EC 3.6.5.-]
CI960_17690: methylmalonyl-CoA mutase [K01847; EC 5.4.99.2]
mutA (CI960_17695): methylmalonyl-CoA mutase small subunit [K01847; EC 5.4.99.2]
CI960_12965: methionine synthase [K00548; EC 2.1.1.13]

The pathway described above: Cobalamin transport and metabolism - Parabacteroides sp. CT06
KEGG pathway parc04980
Class: Organismal Systems > Digestive system
